Organism: Shimia isoporae. Proteins placed by automatic annotation (unreviewed entries).

Member: molybdopterin synthase (EC 2.8.1.12). Genes: BXY66_3852 (A0A4V2Q1V6)
  2 [molybdopterin-synthase sulfur-carrier protein]-C-terminal-Gly-aminoethanethioate + cyclic pyranopterin phosphate + H2O = molybdopterin + 2 [molybdopterin-synthase sulfur-carrier protein]-C-terminal Gly-Gly + 2 H(+) [RHEA:26333]
Member: molybdopterin molybdotransferase (EC 2.10.1.1). Genes: BXY66_0526 (A0A4R1NLB5), BXY66_1713 (A0A4R1NMK9)
  adenylyl-molybdopterin + molybdate = Mo-molybdopterin + AMP + H(+) [RHEA:35047]
Member: GTP 3',8-cyclase (EC 4.1.99.22). Genes: moaA (BXY66_2142, A0A4R1NP10)
  GTP + AH2 + S-adenosyl-L-methionine = (8S)-3',8-cyclo-7,8-dihydroguanosine 5'-triphosphate + 5'-deoxyadenosine + L-methionine + A + H(+) [RHEA:49576]
Member: cyclic pyranopterin monophosphate synthase (EC 4.6.1.17). Genes: moaC (BXY66_1712, A0A4R1NMJ6)
  (8S)-3',8-cyclo-7,8-dihydroguanosine 5'-triphosphate = cyclic pyranopterin phosphate + diphosphate [RHEA:49580]
Other members. Genes: BXY66_3830 (A0A4R1N7R1), BXY66_1861 (A0A4R1NMW2)

Pathway: molybdopterin biosynthesis (cofactor biosynthesis) in Shimia isoporae.
